Organism: Sphingobacterium corticibacterium. Proteins placed by automatic annotation (unreviewed entries).

Member: apolipoprotein N-acyltransferase (EC 2.3.1.269). Genes: lnt (EWE74_09365, A0A4Q6XRN3)
  N-terminal S-1,2-diacyl-sn-glyceryl-L-cysteinyl-[lipoprotein] + a glycerophospholipid = N-acyl-S-1,2-diacyl-sn-glyceryl-L-cysteinyl-[lipoprotein] + a 2-acyl-sn-glycero-3-phospholipid + H(+) [RHEA:48228]

Pathway: lipoprotein biosynthesis (N-acyl transfer) (protein modification) in Sphingobacterium corticibacterium.
